Organism: Spirodela polyrhiza
Source: MapMan bin assignment (MapMan store resource 545)

Genes assigned to this bin (1):
- spipo19g0026100

MapMan bin: Photosynthesis > photophosphorylation > photosystem II > photosynthetic acclimation > acclimation factor activities > acclimation factor (APE)
Identifier: 1.1.1.5.5.2
Parent bin: Photosynthesis > photophosphorylation > photosystem II > photosynthetic acclimation > acclimation factor activities
